Polypeptide chain elongation in Paraphaeosphaeria sporulosa

Class: Protein biosynthesis. Proteins placed by automatic annotation (unreviewed entries).

Member. Genes: CC84DRAFT_1168201 (A0A177C2P2)
  ATP + H2O = ADP + phosphate + H(+) [RHEA:13065]
Other members. Genes: MEF1 (CC84DRAFT_1138809, A0A177CT28)
